Sulfur metabolism - Croceimicrobium hydrocarbonivorans
KEGG pathway chyd00920
Organism: Croceimicrobium hydrocarbonivorans (Prokaryotes > Bacteria > Bacteroidota > Croceimicrobium)
Projected from a reference pathway through KEGG orthologs, so not all of it need apply to this organism.
Class: Metabolism > Energy metabolism

Sulfur is an essential element for life and the metabolism of organic sulfur compounds plays an important role in the global sulfur cycle. Sulfur occurs in various oxidation states ranging from +6 in sulfate to -2 in sulfide (H2S). Sulfate reduction can occur in both an energy consuming assimilatory pathway and an energy producing dissimilatory pathway. The assimilatory pathway, which is found in a wide range of organisms, produces reduced sulfur compounds for the biosynthesis of S-containing amino acids and does not lead to direct excretion of sulfide. In the dissimilatory pathway, which is restricted to obligatory anaerobic bacterial and archaeal lineages, sulfate (or sulfur) is the terminal electron acceptor of the respiratory chain producing large quantities of inorganic sulfide. Both pathways start from the activation of sulfate by reaction with ATP to form adenylyl sulfate (APS). In the assimilatory pathway APS is converted to 3'-phosphoadenylyl sulfate (PAPS) and then reduced to sulfite, and sulfite is further reduced to sulfide by the assimilatory sulfite reductase. In the dissimilatory pathway APS is directly reduced to sulfite, and sulfite is further reduced to sulfide by the dissimilatory sulfite reductase. The capacity for oxidation of sulfur is quite widespread among bacteria and archaea, comprising phototrophs and chemolithoautotrophs. The SOX (sulfur-oxidation) system is a well-known sulfur oxidation pathway and is found in both photosynthetic and non-photosynthetic sulfur-oxidizing bacteria. Green sulfur bacteria and purple sulfur bacteria carry out anoxygenic photosynthesis with reduced sulfur compounds such as sulfide and elemental sulfur, as well as thiosulfate (in some species with the SOX system), as the electron donor for photoautotrophic growth. In some chemolithoautotrophic sulfur oxidizers (such as Thiobacillus denitrificans), it has been suggested that dissimilatory sulfur reduction enzymes operate in the reverse direction, forming a sulfur oxidation pathway from sulfite to APS and then to sulfate.

Reactions:
Sulfate <=> Adenylyl sulfate. ATP + Sulfate <=> Diphosphate + Adenylyl sulfate (R00529, EC 2.7.7.4). Catalysed by sulfate adenylyltransferase subunit 1: cysN (H4K34_02525); sulfate adenylyltransferase subunit 2: cysD (H4K34_02530).
Adenylyl sulfate => 3'-Phosphoadenylyl sulfate. ATP + Adenylyl sulfate <=> ADP + 3'-Phosphoadenylyl sulfate (R00509, EC 2.7.1.25). Catalysed by adenylylsulfate kinase: cysC (H4K34_02520).
3'-Phosphoadenylyl sulfate => Adenylyl sulfate. 3'-Phosphoadenylyl sulfate + H2O <=> Adenylyl sulfate + Orthophosphate (R00508, EC 3.1.3.7). Catalysed by 3'(2'), 5'-bisphosphate nucleotidase: cysQ (H4K34_10795); bifunctional oligoribonuclease and PAP phosphatase NrnA: H4K34_02220.
Hydrogen sulfide => Polysulfide. n Hydrogen sulfide + n Quinone <=> Polysulfide + n Hydroquinone (R10152, EC 1.8.5.4). Catalysed by sulfide:quinone oxidoreductase: H4K34_01635, H4K34_12215.
